Caffeine metabolism in Kosakonia radicincitans
Subsystem of 283686.18 (emmamglass/ProbioticsAndWomensHealth), a genome-scale metabolic model of Kosakonia radicincitans. It holds 8 reactions and 1 gene.
The model file names no subsystems; reactions are grouped by the subsystem or pathway that their identifiers have in BiGG, VMH, KEGG or MetaCyc, so a group may be only a fragment of its pathway.
Gene identifiers with a prefix, such as asz:ASN_2329, appear to be sequence matches in KEGG and can belong to other species.

1. rxn07760, EC 1.13.12.-
   1-Methylxanthine + NADPH + O2 + H+ => H2O + NADP + Formaldehyde + XAN  (cytosol)
   Genes: asz:ASN_2329

2. rxn07746, EC 1.13.12.-
   Caffeine + NADPH + O2 + H+ => Theobromine + H2O + NADP + Formaldehyde  (cytosol)
   Genes: asz:ASN_2329

3. rxn07763, EC 1.13.12.-
   Theophylline + NADH + O2 + H+ => 3-Methylxanthine + H2O + NAD + Formaldehyde  (cytosol)
   Genes: asz:ASN_2329

4. rxn07745, EC 1.13.12.-, 1.14.13.178
   NADH + O2 + H+ + Caffeine => H2O + NAD + Formaldehyde + Theobromine  (cytosol)
   Genes: asz:ASN_2329

5. rxn07764, EC 1.13.12.-
   NADPH + O2 + H+ + Theophylline => H2O + NADP + Formaldehyde + 3-Methylxanthine  (cytosol)
   Genes: asz:ASN_2329

6. rxn07747, EC 1.13.12.-
   Paraxanthine + NADH + O2 + H+ => 7-Methylxanthine + H2O + NAD + Formaldehyde  (cytosol)
   Genes: asz:ASN_2329

7. rxn07759, EC 1.13.12.-
   NADH + O2 + H+ + 1-Methylxanthine => H2O + NAD + Formaldehyde + XAN  (cytosol)
   Genes: asz:ASN_2329

8. rxn07748, EC 1.13.12.-
   NADPH + O2 + H+ + Paraxanthine => H2O + NADP + Formaldehyde + 7-Methylxanthine  (cytosol)
   Genes: asz:ASN_2329